pentose phosphate pathway (non-oxidative branch)

Organism: Elaeis guineensis
Source: OilpalmCyc enzyme list, placed on PMN pathways by enzyme name (computationally predicted pathway/genome database)

Reactions in order:
1. D-ribulose 5-phosphate <=> D-xylulose 5-phosphate (EC 5.1.3.1; RIBULP3EPIM-RXN)
   enzyme: ribulose-phosphate 3-epimerase, encoded by p5.00_sc00149_p0033, p5.00_sc00091_p0034
2. D-ribulose 5-phosphate <=> D-ribose 5-phosphate (EC 5.3.1.6; RIB5PISOM-RXN)
   enzyme: ribose-5-phosphate isomerase, encoded by p5.00_sc00127_p0091, p5.00_sc00058_p0047, p5.00_sc00008_p0081, p5.00_sc00008_p0147, p5.00_sc00061_p0002, p5.00_sc00061_p0032, p5.00_sc00061_p0033, p5.00_sc00068_p0087, p5.00_sc00069_p0028, p5.00_sc00208_p0018, p5.00_sc00095_p0057, p5.00_sc00095_p0058
3. D-ribose 5-phosphate + D-xylulose 5-phosphate <=> D-sedoheptulose 7-phosphate + D-glyceraldehyde 3-phosphate (EC 2.2.1.1; 1TRANSKETO-RXN)
   enzyme: transketolase, encoded by p5.00_sc00062_p0047, p5.00_sc00013_p0005, p5.00_sc00085_p0065
   follows step 1
4. D-sedoheptulose 7-phosphate + D-glyceraldehyde 3-phosphate <=> β-D-fructofuranose 6-phosphate + D-erythrose 4-phosphate (EC 2.2.1.2; TRANSALDOL-RXN)
   enzyme: transaldolase, encoded by p5.00_sc00046_p0046, p5.00_sc00180_p0020, p5.00_sc00180_p0021, p5.00_sc00013_p0060, p5.00_sc00337_p0014, p5.00_sc00348_p0027, p5.00_sc01169_p0001
5. D-erythrose 4-phosphate + D-xylulose 5-phosphate <=> β-D-fructofuranose 6-phosphate + D-glyceraldehyde 3-phosphate (EC 2.2.1.1; 2TRANSKETO-RXN)
   enzyme: transketolase, encoded by p5.00_sc00062_p0047, p5.00_sc00013_p0005, p5.00_sc00085_p0065

Genes (24): p5.00_sc00149_p0033, p5.00_sc00091_p0034, p5.00_sc00127_p0091, p5.00_sc00058_p0047, p5.00_sc00008_p0081, p5.00_sc00008_p0147, p5.00_sc00061_p0002, p5.00_sc00061_p0032, p5.00_sc00061_p0033, p5.00_sc00068_p0087, p5.00_sc00069_p0028, p5.00_sc00208_p0018, p5.00_sc00095_p0057, p5.00_sc00095_p0058, p5.00_sc00062_p0047, p5.00_sc00013_p0005, p5.00_sc00085_p0065, p5.00_sc00046_p0046, p5.00_sc00180_p0020, p5.00_sc00180_p0021, p5.00_sc00013_p0060, p5.00_sc00337_p0014, p5.00_sc00348_p0027, p5.00_sc01169_p0001

Identifier: NONOXIPENT-PWY
Pathway class: Pentose Phosphate Pathways
Part of: pentose phosphate pathway
Linked pathways: D-ribulose 5-phosphate -> pentose phosphate pathway (oxidative branch) I
Evidence in the reference record: experimental

Summary (from the reference record of this pathway):
General Information: The pentose phosphate pathway is an alternative way of oxidizing glucose. This oxidation is coupled with NADPH synthesis. The pathway has two primary reaction sequences: the pentose phosphate pathway (oxidative branch) I and the pentose phosphate pathway (non-oxidative branch). In the former, β-D-glucose 6-phosphate is oxidized to D-ribulose 5-phosphate; this step is the source of reducing equivalents for biosynthesis reactions in the shape of NADPH. The subsequent non-oxidative portion (the branch represented here) represents a series of transaldolase and transketolase reactions, in which D-ribulose 5-phosphate is converted into β-D-fructofuranose 6-phosphate and D-glyceraldehyde 3-phosphate. As a result this pathway is a source of reducing power and is also important for the conversion of hexoses to pentoses. This pathway is usually understood to be cytosolic. However, it was shown in spinach that the complete set of pentose phosphate pathway enzymes could be found in the chloroplasts of leaf cells, whereas only enzymes covering the first two steps of the pathway could be found in the cytosol [PMID 12228497]. Additional information on the pathway and its enzymatic regulation can be found in.
